A KEGG organism pathway
Organism: Desulfobulbus propionicus (Prokaryotes > Bacteria > Thermodesulfobacteriota > Desulfobulbus)
Genes are placed on KEGG's reference pathway by orthology. The organism may not use every step.

[Reactions]
  trans-3-Chloro-2-propene-1-ol => trans-3-Chloroallyl aldehyde. trans-3-Chloro-2-propene-1-ol + NAD+ <=> trans-3-Chloroallyl aldehyde + NADH + H+ (R05233, EC 1.1.1.1). Catalysed by alcohol dehydrogenase: Despr_1637, Despr_2089.
  cis-3-Chloro-2-propene-1-ol => cis-3-Chloroallyl aldehyde. cis-3-Chloro-2-propene-1-ol + NAD+ <=> cis-3-Chloroallyl aldehyde + NADH + H+ (R05234, EC 1.1.1.1). Catalysed by alcohol dehydrogenase: Despr_1637, Despr_2089.
  Acetylene => Ethylene. Acetylene + Reduced ferredoxin + 2 H+ + ATP + H2O <=> Ethylene + Oxidized ferredoxin + ADP + Orthophosphate (R05496, EC 1.18.6.1). Catalysed by nitrogenase molybdenum-iron protein alpha chain: Despr_3055; nitrogenase iron protein NifH: Despr_3052; nitrogenase molybdenum-iron protein beta chain: Despr_3056.

Name of this pathway: Chloroalkane and chloroalkene degradation - Desulfobulbus propionicus
KEGG pathway dpr00625
Class: Metabolism > Xenobiotics biodegradation and metabolism
